A KEGG organism pathway
Organism: Vulcanimicrobium alpinum (Prokaryotes > Bacteria > Vulcanimicrobiota > Vulcanimicrobium)
Genes are placed on KEGG's reference pathway by orthology. The organism may not use every step.

Reaction sequence 1
(1) Acetyl-[acyl-carrier protein] + Malonyl-[acyl-carrier protein] => Acetoacetyl-[acp]. Acetyl-[acyl-carrier protein] + Malonyl-[acyl-carrier protein] <=> Acetoacetyl-[acp] + CO2 + Acyl-carrier protein (R04355, EC 2.3.1.179). Catalysed by 3-oxoacyl-[acyl-carrier-protein] synthase II: WPS_23060, WPS_34870.
(2) Acetoacetyl-[acp] <=> (3R)-3-Hydroxybutanoyl-[acyl-carrier protein]. (3R)-3-Hydroxybutanoyl-[acyl-carrier protein] + NADP+ <=> Acetoacetyl-[acp] + NADPH + H+ (R04533, EC 1.1.1.100). Catalysed by 3-oxoacyl-[acyl-carrier protein] reductase: fabG_1 (WPS_08130), fabG_2 (WPS_08950), WPS_10050, WPS_19120, WPS_19300, WPS_29930.
(3) (3R)-3-Hydroxybutanoyl-[acyl-carrier protein] <=> But-2-enoyl-[acyl-carrier protein]. (3R)-3-Hydroxybutanoyl-[acyl-carrier protein] <=> But-2-enoyl-[acyl-carrier protein] + H2O (R04428, EC 4.2.1.59). Catalysed by 3-hydroxyacyl-[acyl-carrier-protein] dehydratase: fabZ_1 (WPS_00120), fabZ_2 (WPS_32460).
(4) But-2-enoyl-[acyl-carrier protein] <=> Butyryl-[acp]. Butyryl-[acp] + NAD+ <=> But-2-enoyl-[acyl-carrier protein] + NADH + H+ (R04429, EC 1.3.1.9). Catalysed by enoyl-[acyl-carrier protein] reductase I: fabI (WPS_13520). Alternatively: Butyryl-[acp] + NADP+ <=> But-2-enoyl-[acyl-carrier protein] + NADPH + H+ (R04430, EC 1.3.1.10). Catalysed by enoyl-[acyl-carrier protein] reductase I: fabI.
(5) Butyryl-[acp] + Malonyl-[acyl-carrier protein] => 3-Oxohexanoyl-[acp]. Butyryl-[acp] + Malonyl-[acyl-carrier protein] <=> 3-Oxohexanoyl-[acp] + CO2 + Acyl-carrier protein (R04952, EC 2.3.1.179). Catalysed by 3-oxoacyl-[acyl-carrier-protein] synthase II: WPS_23060, WPS_34870.
(6) 3-Oxohexanoyl-[acp] <=> (3R)-3-Hydroxyhexanoyl-[acyl-carrier protein]. (3R)-3-Hydroxyhexanoyl-[acyl-carrier protein] + NADP+ <=> 3-Oxohexanoyl-[acp] + NADPH + H+ (R04953, EC 1.1.1.100). Catalysed by 3-oxoacyl-[acyl-carrier protein] reductase: fabG_1, fabG_2, WPS_10050, WPS_19120, WPS_19300, WPS_29930.
(7) (3R)-3-Hydroxyhexanoyl-[acyl-carrier protein] <=> trans-Hex-2-enoyl-[acp]. (3R)-3-Hydroxyhexanoyl-[acyl-carrier protein] <=> trans-Hex-2-enoyl-[acp] + H2O (R04954, EC 4.2.1.59). Catalysed by 3-hydroxyacyl-[acyl-carrier-protein] dehydratase: fabZ_1, fabZ_2.
(8) trans-Hex-2-enoyl-[acp] <=> Hexanoyl-[acp]. Hexanoyl-[acp] + NAD+ <=> trans-Hex-2-enoyl-[acp] + NADH + H+ (R04955, EC 1.3.1.9). Catalysed by enoyl-[acyl-carrier protein] reductase I: fabI. Alternatively: Hexanoyl-[acp] + NADP+ <=> trans-Hex-2-enoyl-[acp] + NADPH + H+ (R04956, EC 1.3.1.10). Catalysed by enoyl-[acyl-carrier protein] reductase I: fabI.
(9) Hexanoyl-[acp] + Malonyl-[acyl-carrier protein] => 3-Oxooctanoyl-[acp]. Hexanoyl-[acp] + Malonyl-[acyl-carrier protein] <=> 3-Oxooctanoyl-[acp] + CO2 + Acyl-carrier protein (R04957, EC 2.3.1.179). Catalysed by 3-oxoacyl-[acyl-carrier-protein] synthase II: WPS_23060, WPS_34870.
(10) 3-Oxooctanoyl-[acp] <=> (3R)-3-Hydroxyoctanoyl-[acyl-carrier protein]. (3R)-3-Hydroxyoctanoyl-[acyl-carrier protein] + NADP+ <=> 3-Oxooctanoyl-[acp] + NADPH + H+ (R04536, EC 1.1.1.100). Catalysed by 3-oxoacyl-[acyl-carrier protein] reductase: fabG_1, fabG_2, WPS_10050, WPS_19120, WPS_19300, WPS_29930.
(11) (3R)-3-Hydroxyoctanoyl-[acyl-carrier protein] <=> trans-Oct-2-enoyl-[acp]. (3R)-3-Hydroxyoctanoyl-[acyl-carrier protein] <=> trans-Oct-2-enoyl-[acp] + H2O (R04537, EC 4.2.1.59). Catalysed by 3-hydroxyacyl-[acyl-carrier-protein] dehydratase: fabZ_1, fabZ_2.
(12) trans-Oct-2-enoyl-[acp] <=> Octanoyl-[acp]. Octanoyl-[acp] + NAD+ <=> trans-Oct-2-enoyl-[acp] + NADH + H+ (R04958, EC 1.3.1.9). Catalysed by enoyl-[acyl-carrier protein] reductase I: fabI. Alternatively: Octanoyl-[acp] + NADP+ <=> trans-Oct-2-enoyl-[acp] + NADPH + H+ (R04959, EC 1.3.1.10). Catalysed by enoyl-[acyl-carrier protein] reductase I: fabI.
(13) Octanoyl-[acp] + Malonyl-[acyl-carrier protein] => 3-Oxodecanoyl-[acp]. Octanoyl-[acp] + Malonyl-[acyl-carrier protein] <=> 3-Oxodecanoyl-[acp] + CO2 + Acyl-carrier protein (R04960, EC 2.3.1.179). Catalysed by 3-oxoacyl-[acyl-carrier-protein] synthase II: WPS_23060, WPS_34870.
(14) 3-Oxodecanoyl-[acp] <=> (3R)-3-Hydroxydecanoyl-[acyl-carrier protein]. (3R)-3-Hydroxydecanoyl-[acyl-carrier protein] + NADP+ <=> 3-Oxodecanoyl-[acp] + NADPH (R04534, EC 1.1.1.100). Catalysed by 3-oxoacyl-[acyl-carrier protein] reductase: fabG_1, fabG_2, WPS_10050, WPS_19120, WPS_19300, WPS_29930.
(15) (3R)-3-Hydroxydecanoyl-[acyl-carrier protein] <=> trans-Dec-2-enoyl-[acp]. (3R)-3-Hydroxydecanoyl-[acyl-carrier protein] <=> trans-Dec-2-enoyl-[acp] + H2O (R04535, EC 4.2.1.59). Catalysed by 3-hydroxyacyl-[acyl-carrier-protein] dehydratase: fabZ_1, fabZ_2.
(16) trans-Dec-2-enoyl-[acp] <=> Decanoyl-[acp]. Decanoyl-[acp] + NAD+ <=> trans-Dec-2-enoyl-[acp] + NADH + H+ (R04961, EC 1.3.1.9). Catalysed by enoyl-[acyl-carrier protein] reductase I: fabI. Alternatively: Decanoyl-[acp] + NADP+ <=> trans-Dec-2-enoyl-[acp] + NADPH + H+ (R04962, EC 1.3.1.10). Catalysed by enoyl-[acyl-carrier protein] reductase I: fabI.
(17) Decanoyl-[acp] + Malonyl-[acyl-carrier protein] => 3-Oxododecanoyl-[acp]. Decanoyl-[acp] + Malonyl-[acyl-carrier protein] <=> 3-Oxododecanoyl-[acp] + CO2 + Acyl-carrier protein (R04963, EC 2.3.1.179). Catalysed by 3-oxoacyl-[acyl-carrier-protein] synthase II: WPS_23060, WPS_34870.
(18) 3-Oxododecanoyl-[acp] <=> (3R)-3-Hydroxydodecanoyl-[acyl-carrier protein]. (3R)-3-Hydroxydodecanoyl-[acyl-carrier protein] + NADP+ <=> 3-Oxododecanoyl-[acp] + NADPH + H+ (R04964, EC 1.1.1.100). Catalysed by 3-oxoacyl-[acyl-carrier protein] reductase: fabG_1, fabG_2, WPS_10050, WPS_19120, WPS_19300, WPS_29930.
(19) (3R)-3-Hydroxydodecanoyl-[acyl-carrier protein] <=> trans-Dodec-2-enoyl-[acp]. (3R)-3-Hydroxydodecanoyl-[acyl-carrier protein] <=> trans-Dodec-2-enoyl-[acp] + H2O (R04965, EC 4.2.1.59). Catalysed by 3-hydroxyacyl-[acyl-carrier-protein] dehydratase: fabZ_1, fabZ_2.
(20) trans-Dodec-2-enoyl-[acp] <=> Dodecanoyl-[acyl-carrier protein]. Dodecanoyl-[acyl-carrier protein] + NAD+ <=> trans-Dodec-2-enoyl-[acp] + NADH + H+ (R04724, EC 1.3.1.9). Catalysed by enoyl-[acyl-carrier protein] reductase I: fabI. Alternatively: Dodecanoyl-[acyl-carrier protein] + NADP+ <=> trans-Dodec-2-enoyl-[acp] + NADPH + H+ (R04725, EC 1.3.1.10). Catalysed by enoyl-[acyl-carrier protein] reductase I: fabI.
(21) Dodecanoyl-[acyl-carrier protein] + Malonyl-[acyl-carrier protein] => 3-Oxotetradecanoyl-[acp]. Dodecanoyl-[acyl-carrier protein] + Malonyl-[acyl-carrier protein] <=> 3-Oxotetradecanoyl-[acp] + CO2 + Acyl-carrier protein (R04726, EC 2.3.1.179). Catalysed by 3-oxoacyl-[acyl-carrier-protein] synthase II: WPS_23060, WPS_34870.
(22) 3-Oxotetradecanoyl-[acp] <=> (3R)-3-Hydroxytetradecanoyl-[acyl-carrier protein]. (3R)-3-Hydroxytetradecanoyl-[acyl-carrier protein] + NADP+ <=> 3-Oxotetradecanoyl-[acp] + NADPH + H+ (R04566, EC 1.1.1.100). Catalysed by 3-oxoacyl-[acyl-carrier protein] reductase: fabG_1, fabG_2, WPS_10050, WPS_19120, WPS_19300, WPS_29930.
(23) (3R)-3-Hydroxytetradecanoyl-[acyl-carrier protein] <=> trans-Tetradec-2-enoyl-[acp]. (3R)-3-Hydroxytetradecanoyl-[acyl-carrier protein] <=> trans-Tetradec-2-enoyl-[acp] + H2O (R04568, EC 4.2.1.59). Catalysed by 3-hydroxyacyl-[acyl-carrier-protein] dehydratase: fabZ_1, fabZ_2.
(24) trans-Tetradec-2-enoyl-[acp] <=> Tetradecanoyl-[acp]. Tetradecanoyl-[acp] + NAD+ <=> trans-Tetradec-2-enoyl-[acp] + NADH + H+ (R04966, EC 1.3.1.9). Catalysed by enoyl-[acyl-carrier protein] reductase I: fabI. Alternatively: Tetradecanoyl-[acp] + NADP+ <=> trans-Tetradec-2-enoyl-[acp] + NADPH + H+ (R04967, EC 1.3.1.10). Catalysed by enoyl-[acyl-carrier protein] reductase I: fabI.
(25) Tetradecanoyl-[acp] + Malonyl-[acyl-carrier protein] => 3-Oxohexadecanoyl-[acp]. Tetradecanoyl-[acp] + Malonyl-[acyl-carrier protein] <=> 3-Oxohexadecanoyl-[acp] + CO2 + Acyl-carrier protein (R04968, EC 2.3.1.179). Catalysed by 3-oxoacyl-[acyl-carrier-protein] synthase II: WPS_23060, WPS_34870.
(26) 3-Oxohexadecanoyl-[acp] <=> (3R)-3-Hydroxypalmitoyl-[acyl-carrier protein]. (3R)-3-Hydroxypalmitoyl-[acyl-carrier protein] + NADP+ <=> 3-Oxohexadecanoyl-[acp] + NADPH + H+ (R04543, EC 1.1.1.100). Catalysed by 3-oxoacyl-[acyl-carrier protein] reductase: fabG_1, fabG_2, WPS_10050, WPS_19120, WPS_19300, WPS_29930.
(27) (3R)-3-Hydroxypalmitoyl-[acyl-carrier protein] <=> trans-Hexadec-2-enoyl-[acp]. (3R)-3-Hydroxypalmitoyl-[acyl-carrier protein] <=> trans-Hexadec-2-enoyl-[acp] + H2O (R04544, EC 4.2.1.59). Catalysed by 3-hydroxyacyl-[acyl-carrier-protein] dehydratase: fabZ_1, fabZ_2.
(28) trans-Hexadec-2-enoyl-[acp] <=> Hexadecanoyl-[acp]. Hexadecanoyl-[acp] + NAD+ <=> trans-Hexadec-2-enoyl-[acp] + NADH + H+ (R04969, EC 1.3.1.9). Catalysed by enoyl-[acyl-carrier protein] reductase I: fabI. Alternatively: Hexadecanoyl-[acp] + NADP+ <=> trans-Hexadec-2-enoyl-[acp] + NADPH + H+ (R04970, EC 1.3.1.10). Catalysed by enoyl-[acyl-carrier protein] reductase I: fabI.

Reaction sequence 2 (genes listed for only part of it)
(1) Acetyl-CoA <=> Malonyl-CoA. ATP + Acetyl-CoA + HCO3- <=> ADP + Orthophosphate + Malonyl-CoA (R00742, EC 6.4.1.2). Catalysed by acetyl-CoA carboxylase, biotin carboxylase subunit: accC (WPS_23360); acetyl-CoA carboxylase carboxyl transferase subunit alpha: accA (WPS_22280); acetyl-CoA carboxylase carboxyl transferase subunit beta: accD (WPS_22290); acetyl-CoA carboxylase biotin carboxyl carrier protein: WPS_23370, WPS_34770; acetyl-CoA/propionyl-CoA/long-chain acyl-CoA carboxylase, biotin carboxylase, biotin carboxyl carrier protein: WPS_13500.
(2) Malonyl-CoA => Malonyl-[acyl-carrier protein]. Malonyl-CoA + Acyl-carrier protein <=> CoA + Malonyl-[acyl-carrier protein] (R01626, EC 2.3.1.39). Catalysed by [acyl-carrier-protein] S-malonyltransferase: WPS_19310.
(3) From the substrate of step 1: Acetyl-CoA => Acetyl-[acyl-carrier protein]. Reaction R01624. No gene is listed for this step.
(4) Acetyl-[acyl-carrier protein] + Malonyl-[acyl-carrier protein] => Acetoacetyl-[acp]. Reaction R04355 (WPS_23060, WPS_34870), as in step 1 of reaction sequence 1.
- Alternative to steps 3-4: Acetyl-CoA + Malonyl-[acyl-carrier protein] => Acetoacetyl-[acp]. Acetyl-CoA + Malonyl-[acyl-carrier protein] <=> Acetoacetyl-[acp] + CoA + CO2 (R10707, EC 2.3.1.180). Catalysed by 3-oxoacyl-[acyl-carrier-protein] synthase III: WPS_19320, fabHB (WPS_32660).

Further reactions
- Hexadecanoic acid => Palmitoyl-CoA. ATP + Hexadecanoic acid + CoA <=> AMP + Palmitoyl-CoA + Diphosphate (R01280, EC 6.2.1.3). Catalysed by long-chain-fatty-acid---CoA ligase: WPS_09270.
- Acyl-[acyl-carrier protein] + Malonyl-[acyl-carrier protein] => 3-Oxoacyl-[acyl-carrier protein]. Acyl-[acyl-carrier protein] + Malonyl-[acyl-carrier protein] <=> 3-Oxoacyl-[acyl-carrier protein] + CO2 + Acyl-carrier protein (R02768, EC 2.3.1.179). Catalysed by 3-oxoacyl-[acyl-carrier-protein] synthase II: WPS_23060, WPS_34870.
- 3-Oxoacyl-[acyl-carrier protein] <=> (3R)-3-Hydroxyacyl-[acyl-carrier protein]. (3R)-3-Hydroxyacyl-[acyl-carrier protein] + NADP+ <=> 3-Oxoacyl-[acyl-carrier protein] + NADPH + H+ (R02767, EC 1.1.1.100). Catalysed by 3-oxoacyl-[acyl-carrier protein] reductase: fabG_1, fabG_2, WPS_10050, WPS_19120, WPS_19300, WPS_29930.
- (3R)-3-Hydroxyacyl-[acyl-carrier protein] <=> trans-2,3-Dehydroacyl-[acyl-carrier protein]. (3R)-3-Hydroxyacyl-[acyl-carrier protein] <=> trans-2,3-Dehydroacyl-[acyl-carrier protein] + H2O (R10208, EC 4.2.1.59). Catalysed by 3-hydroxyacyl-[acyl-carrier-protein] dehydratase: fabZ_1, fabZ_2.
- trans-2,3-Dehydroacyl-[acyl-carrier protein] <=> Acyl-[acyl-carrier protein]. Acyl-[acyl-carrier protein] + NAD+ <=> trans-2,3-Dehydroacyl-[acyl-carrier protein] + NADH + H+ (R01403, EC 1.3.1.9). Catalysed by enoyl-[acyl-carrier protein] reductase I: fabI.
- trans-2,3-Dehydroacyl-[acyl-carrier protein] <=> Acyl-[acyl-carrier protein]. Acyl-[acyl-carrier protein] + NADP+ <=> trans-2,3-Dehydroacyl-[acyl-carrier protein] + NADPH + H+ (R01404, EC 1.3.1.10). Catalysed by enoyl-[acyl-carrier protein] reductase I: fabI.
- Hexadecanoyl-[acp] + Malonyl-[acyl-carrier protein] => 3-Oxostearoyl-[acp]. Hexadecanoyl-[acp] + Malonyl-[acyl-carrier protein] <=> 3-Oxostearoyl-[acp] + Acyl-carrier protein + CO2 (R07762, EC 2.3.1.179). Catalysed by 3-oxoacyl-[acyl-carrier-protein] synthase II: WPS_23060, WPS_34870.
- 3-Oxostearoyl-[acp] <=> (3R)-3-Hydroxyoctadecanoyl-[acyl-carrier protein]. 3-Oxostearoyl-[acp] + NADPH + H+ <=> (3R)-3-Hydroxyoctadecanoyl-[acyl-carrier protein] + NADP+ (R07763, EC 1.1.1.100). Catalysed by 3-oxoacyl-[acyl-carrier protein] reductase: fabG_1, fabG_2, WPS_10050, WPS_19120, WPS_19300, WPS_29930.
- (3R)-3-Hydroxyoctadecanoyl-[acyl-carrier protein] <=> (2E)-Octadecenoyl-[acp]. (3R)-3-Hydroxyoctadecanoyl-[acyl-carrier protein] <=> (2E)-Octadecenoyl-[acp] + H2O (R07764, EC 2.3.1.-, 4.2.1.-). Catalysed by 3-hydroxyacyl-[acyl-carrier-protein] dehydratase: fabZ_1, fabZ_2.
- (2E)-Octadecenoyl-[acp] <=> Octadecanoyl-[acyl-carrier protein]. (2E)-Octadecenoyl-[acp] + NADH + H+ <=> Octadecanoyl-[acyl-carrier protein] + NAD+ (R07765, EC 1.3.1.9). Catalysed by enoyl-[acyl-carrier protein] reductase I: fabI.
- Long-chain fatty acid => Long-chain acyl-CoA. ATP + Long-chain fatty acid + CoA <=> AMP + Diphosphate + Long-chain acyl-CoA (R00390, EC 6.2.1.3). Catalysed by long-chain-fatty-acid---CoA ligase: WPS_09270.

Other genes on the map
- acpP (WPS_19290): acyl carrier protein [K02078]

This pathway is Fatty acid biosynthesis - Vulcanimicrobium alpinum.
KEGG pathway vab00061
Class: Metabolism > Lipid metabolism

Modules complete in this genome
- beta-Oxidation, acyl-CoA synthesis (M00086)
- Fatty acid biosynthesis, initiation (M00082)
- Fatty acid biosynthesis, elongation (M00083)
